Pentose phosphate pathway - Mycoplasmopsis glycophila
KEGG pathway mgly00030
Organism: Mycoplasmopsis glycophila (Prokaryotes > Bacteria > Mycoplasmatota > Mycoplasmopsis)
Projected from a reference pathway through KEGG orthologs, so not all of it need apply to this organism.
Class: Metabolism > Carbohydrate metabolism

Formaldehyde assimilation, ribulose monophosphate pathway (module M00345, partly present):
1. D-Ribulose 5-phosphate + Formaldehyde <=> D-arabino-Hex-3-ulose 6-phosphate. Reaction R05338. No gene is listed for this step.
2. D-arabino-Hex-3-ulose 6-phosphate <=> D-Fructose 6-phosphate. Reaction R05339. No gene is listed for this step.
3. D-Fructose 6-phosphate => D-Fructose 1,6-bisphosphate. ATP + D-Fructose 6-phosphate <=> ADP + D-Fructose 1,6-bisphosphate (R00756, EC 2.7.1.11). Catalysed by 6-phosphofructokinase 1: pfkA (NCTC10194_00135).
4. D-Fructose 1,6-bisphosphate <=> D-Glyceraldehyde 3-phosphate. D-Fructose 1,6-bisphosphate <=> Glycerone phosphate + D-Glyceraldehyde 3-phosphate (R01068, EC 4.1.2.13). Catalysed by fructose-bisphosphate aldolase, class II: fba (NCTC10194_00267).

Further reactions:
  D-Ribulose 5-phosphate <=> D-Xylulose 5-phosphate (R01529, EC 5.1.3.1). Catalysed by ribulose-phosphate 3-epimerase: alsE (NCTC10194_00282).
  D-Ribulose 5-phosphate <=> D-Ribose 5-phosphate. D-Ribose 5-phosphate <=> D-Ribulose 5-phosphate (R01056, EC 5.3.1.6). Catalysed by ribose 5-phosphate isomerase B: MCYN0787 (NCTC10194_00428).
  D-Fructose 6-phosphate <=> alpha-D-Glucose 6-phosphate. alpha-D-Glucose 6-phosphate <=> D-Fructose 6-phosphate (R13199, EC 5.3.1.9). Catalysed by glucose-6-phosphate isomerase: pgi (NCTC10194_00648).
  alpha-D-Glucose 6-phosphate <=> beta-D-Glucose 6-phosphate (R02739, EC 5.3.1.9). Catalysed by glucose-6-phosphate isomerase: pgi.
  D-Ribose 5-phosphate <=> 5-Phospho-alpha-D-ribose 1-diphosphate. ATP + D-Ribose 5-phosphate <=> AMP + 5-Phospho-alpha-D-ribose 1-diphosphate (R01049, EC 2.7.6.1). Catalysed by ribose-phosphate pyrophosphokinase: MCYN0105 (NCTC10194_00088).
  D-Xylulose 5-phosphate => D-Glyceraldehyde 3-phosphate. D-Xylulose 5-phosphate + Orthophosphate <=> Acetyl phosphate + D-Glyceraldehyde 3-phosphate + H2O (R01621, EC 4.1.2.9). Catalysed by xylulose-5-phosphate/fructose-6-phosphate phosphoketolase: xpkA (NCTC10194_00721).
  alpha-D-Glucose 6-phosphate <=> beta-D-Fructose 6-phosphate (R02740, EC 5.3.1.9). Catalysed by glucose-6-phosphate isomerase: pgi.
  alpha-D-Ribose 1-phosphate <=> D-Ribose 5-phosphate (R01057, EC 5.4.2.7). Catalysed by phosphopentomutase: deoB (NCTC10194_00304).
  2-Deoxy-D-ribose 1-phosphate <=> 2-Deoxy-D-ribose 5-phosphate (R02749, EC 5.4.2.7). Catalysed by phosphopentomutase: deoB.
  2-Deoxy-D-ribose 5-phosphate <=> D-Glyceraldehyde 3-phosphate. 2-Deoxy-D-ribose 5-phosphate <=> D-Glyceraldehyde 3-phosphate + Acetaldehyde (R01066, EC 4.1.2.4). Catalysed by deoxyribose-phosphate aldolase: deoC (NCTC10194_00146).

Modules complete in this genome:
  PRPP biosynthesis, ribose-5P => PRPP (M00005)
